Glycine biosynthesis in Chryseobacterium ureilyticum

Class: Amino-acid biosynthesis. Proteins placed by automatic annotation (unreviewed entries).

Sub-pathway: glycine from L-serine
Step 1 of 1: glycine hydroxymethyltransferase (EC 2.1.2.1). Genes: glyA (SAMN05421786_10272, A0A1N7LXT1)
  (6R)-5,10-methylene-5,6,7,8-tetrahydrofolate + glycine + H2O = (6S)-5,6,7,8-tetrahydrofolate + L-serine [RHEA:15481]
